Acrosome Reaction and Sperm:Oocyte Membrane Binding

Organism: Gallus gallus
Source: Reactome R-GGA-1300645; GO: acrosome reaction (GO:0007340)

Inferred computationally, by protein orthology, from the curated human pathway; names of forms and residue numbers follow that pathway's proteins.

Evidence (PubMed): 20364096

Parent pathway: Fertilization

Steps in order:

Step 1: Acrosin Cleavage
Reaction: ACRL(20-421) → ACRL(20-42) + ACRL(43-343)
Compartment: extracellular region
Enzyme or catalyst: ACRL(20-421), protease binding
Evidence (PubMed): 11080640
Follows, from another pathway: Association of ADAM and B4GALT1 With ZP3 (in Interaction With Cumulus Cells And The Zona Pellucida)
Followed by: step 2

Step 2: Association of Acrosin Heavy and Light Chain
Reaction: ACRL(20-42) + ACRL(43-343) → Acrosin Heavy:light chain
Compartment: extracellular region
Where:
  Acrosin Heavy:light chain = complex of ACRL(20-42), ACRL(43-343)
Evidence (PubMed): 11080640

Members (1): ACRL